DNA replication in Mycolicibacterium vanbaalenii PYR-1

Class: Genetic information processing. Proteins placed by automatic annotation (unreviewed entries).

Member: ribonucleoside-diphosphate reductase (EC 1.17.4.1). Genes: Mvan_1398 (A1T4Y2), Mvan_2042 (A1T6Q9), Mvan_2060 (A1T6S7)
  a 2'-deoxyribonucleoside 5'-diphosphate + [thioredoxin]-disulfide + H2O = a ribonucleoside 5'-diphosphate + [thioredoxin]-dithiol [RHEA:23252]
